# ABC transporters - Paenalcaligenes hominis
KEGG pathway phn02010
Organism: Paenalcaligenes hominis (Prokaryotes > Bacteria > Betaproteobacteria > Paenalcaligenes)
Projected from a reference pathway through KEGG orthologs, so not all of it need apply to this organism.
Class: Environmental Information Processing > Membrane transport

Interactions and regulation (reference wiring, genes placed by orthology):
  Key: -> activation, -| inhibition, => induced expression, =| repressed expression, --- binding, -+- dissociation, ..> indirect effect, -/- lost interaction, ... state change.
  Sulfate/Thiosulfate is linked to the complex of PAEH1_12885 [cysW] + PAEH1_12890 [cysU] + PAEH1_12895 [cysP] (relation type not given)
  Orthophosphate is linked to the complex of PAEH1_11825 [pstB] + PAEH1_11820 [pstA] + PAEH1_11815 [pstC] + PAEH1_11810 [pstS] (relation type not given)
  L-Lysine/L-Arginine/L-Ornithine is linked to the complex of PAEH1_12560 [argT] + PAEH1_12555 [hisQ] + PAEH1_12550 [hisM] (relation type not given)
  L-Histidine is linked to the complex of PAEH1_12555 [hisQ] + PAEH1_12550 [hisM] (relation type not given)
  Capsular polysaccharide is linked to the complex of PAEH1_03715 [kpsM] + PAEH1_03690 [kpsT] + PAEH1_03725 [kpsE] (relation type not given)
  Lipopolysaccharide is linked to PAEH1_07265 [wzt] (relation type not given)
  L-Glutamate/L-Aspartate is linked to the complex of PAEH1_12920 [gltL] + PAEH1_12930 [gltJ] + PAEH1_12925 [gltK] + PAEH1_12935 [gltI] (relation type not given)
  Octopine/Nopaline is linked to the complex of PAEH1_07520 [occP] + PAEH1_07530 [occQ] + PAEH1_07535 [occM] + PAEH1_07525 [occT] (relation type not given)
  Fe3+ is linked to the complex of PAEH1_01765 [afuC]/PAEH1_03880 [afuC]/PAEH1_11750 [afuC] + PAEH1_03875 [afuB] + PAEH1_01775 [afuA]/PAEH1_03870 [afuA]/PAEH1_11760 [afuA] (relation type not given)
  Molybdate is linked to the complex of PAEH1_01860 [modB]/PAEH1_11670 [modB] + PAEH1_01855 [modA]/PAEH1_11665 [modA] (relation type not given)
  Lipoprotein is linked to the complex of PAEH1_03030 [lolD] + PAEH1_03035 [lolC_E_F] (relation type not given)
  Putrescine is linked to the complex of PAEH1_12725 [potI] + PAEH1_12715 [potG] + PAEH1_12710 [potF] + PAEH1_12720 [potH] (relation type not given)
  Lipopolysaccharide is linked to the complex of PAEH1_10030 [lptB] + PAEH1_06675 [lptG] + PAEH1_04995 [lptF] (relation type not given)
  Heme is linked to the complex of PAEH1_04050 [ccmA] + PAEH1_04045 [ccmB] + PAEH1_04040 [ccmC] (relation type not given)
  Betaine/Choline/L-Proline is linked to the complex of PAEH1_00755 [proV]/PAEH1_08075 [proV] + PAEH1_00750 [proW] + PAEH1_00760 [proX] (relation type not given)
  L-Valine/L-Leucine/L-Isoleucine is linked to the complex of PAEH1_01215 [livF] group (PAEH1_01215 [livF], PAEH1_04310 [livF], PAEH1_05200 [livF], PAEH1_05205 [livF], PAEH1_08475 [livF], PAEH1_12835 [livF]) + PAEH1_01210 [livG] group (PAEH1_01210 [livG], PAEH1_04315 [livG], PAEH1_06740 [livG], PAEH1_08470 [livG], PAEH1_12840 [livG]) + livM group (livM, PAEH1_01205 [livM], PAEH1_04320 [livM], PAEH1_06755 [livM], PAEH1_08465 [livM], PAEH1_12845 [livM]) + PAEH1_01920 [livH] group (PAEH1_01920 [livH], PAEH1_04325 [livH], PAEH1_06750 [livH], PAEH1_08460 [livH], PAEH1_09190 [livH], PAEH1_12850 [livH]) + PAEH1_01805 [livK] group (PAEH1_01805 [livK], PAEH1_04330 [livK], PAEH1_05220 [livK], PAEH1_09205 [livK], PAEH1_10570 [livK], PAEH1_12855 [livK]) (relation type not given)
  D-Methionine is linked to the complex of PAEH1_11485 [metN] + PAEH1_11490 [metI] + PAEH1_11495 [metQ] (relation type not given)
  Phospholipid is linked to the complex of PAEH1_07695 [mlaF]/PAEH1_08890 [mlaF] + PAEH1_07690 [mlaE]/PAEH1_08885 [mlaE] + PAEH1_07700 [mlaD]/PAEH1_08880 [mlaD] (relation type not given)
  sn-Glycerol 3-phosphate is linked to the complex of ugpC + PAEH1_01945 [ugpE] + PAEH1_01940 [ugpA] (relation type not given)

Genes:
  PAEH1_12895: thiosulfate transporter subunit [K02048]
  PAEH1_12890: sulfate ABC transporter permease subunit CysT [K02046]
  PAEH1_12885: sulfate ABC transporter permease subunit CysW [K02047]
  PAEH1_01855: molybdate ABC transporter substrate-binding protein [K02020]
  PAEH1_11665: molybdate ABC transporter substrate-binding protein [K02020]
  PAEH1_01860: molybdenum ABC transporter permease subunit [K02018]
  PAEH1_11670: molybdenum ABC transporter permease subunit [K02018]
  PAEH1_01775: iron ABC transporter substrate-binding protein [K02012]
  PAEH1_03870: iron ABC transporter substrate-binding protein [K02012]
  PAEH1_11760: ABC transporter substrate-binding protein [K02012]
  PAEH1_03875: spermidine/putrescine ABC transporter permease [K02011]
  PAEH1_01765: ABC transporter [K02010; EC 7.2.2.7]
  PAEH1_03880: lipase [K02010; EC 7.2.2.7]
  PAEH1_11750: polyamine ABC transporter ATP-binding protein [K02010; EC 7.2.2.7]
  PAEH1_12710: polyamine ABC transporter substrate-binding protein [K11073]
  PAEH1_12725: putrescine ABC transporter permease PotI [K11074]
  PAEH1_12720: putrescine ABC transporter permease PotH [K11075]
  PAEH1_12715: polyamine ABC transporter ATP-binding protein [K11076; EC 7.6.2.16]
  PAEH1_00760: glycine/betaine ABC transporter substrate-binding protein [K02002]
  PAEH1_00750: ABC transporter permease [K02001]
  PAEH1_00755: glycine/betaine ABC transporter ATP-binding protein [K02000; EC 7.6.2.9]
  PAEH1_08075: ABC transporter ATP-binding protein [K02000; EC 7.6.2.9]
  PAEH1_07700: ABC transporter permease [K02067]
  PAEH1_08880: outer membrane lipid asymmetry maintenance protein MlaD [K02067]
  PAEH1_07690: ABC transporter permease [K02066]
  PAEH1_08885: ABC transporter permease [K02066]
  PAEH1_07695: ABC transporter ATP-binding protein [K02065]
  PAEH1_08890: ABC transporter ATP-binding protein [K02065]
  PAEH1_01940: glycerol-3-phosphate transporter permease [K05814]
  PAEH1_01945: glycerol-3-phosphate transporter [K05815]
  ugpC (PAEH1_01950): sn-glycerol-3-phosphate ABC transporter ATP-binding protein UgpC [K05816; EC 7.6.2.10]
  PAEH1_11810: phosphate ABC transporter substrate-binding protein PstS [K02040]
  PAEH1_11815: phosphate ABC transporter permease subunit PstC [K02037]
  PAEH1_11820: phosphate ABC transporter, permease protein PstA [K02038]
  PAEH1_11825: phosphate ABC transporter ATP-binding protein [K02036; EC 7.3.2.1]
  PAEH1_12560: ABC transporter substrate-binding protein [K10013]
  PAEH1_12550: amino acid ABC transporter permease [K10015]
  PAEH1_12555: histidine ABC transporter permease [K10016]
  PAEH1_12935: amino acid ABC transporter substrate-binding protein [K10001]
  PAEH1_12925: amino acid ABC transporter permease [K10002]
  PAEH1_12930: glutamate ABC transporter permease [K10003]
  PAEH1_12920: amino acid ABC transporter ATP-binding protein [K10004; EC 7.4.2.1]
  PAEH1_07525: amino acid ABC transporter substrate-binding protein [K10018]
  PAEH1_07535: ABC transporter permease [K10019]
  PAEH1_07530: hypothetical protein [K10020]
  PAEH1_07520: histidine/lysine/arginine/ornithine ABC transporter ATP-binding protein [K10021; EC 7.4.2.1]
  PAEH1_01805: leucine ABC transporter subunit substrate-binding protein LivK [K01999]
  PAEH1_04330: ABC transporter substrate-binding protein [K01999]
  PAEH1_05220: branched-chain amino acid ABC transporter substrate-binding protein [K01999]
  PAEH1_09205: branched-chain amino acid ABC transporter substrate-binding protein [K01999]
  PAEH1_10570: branched-chain amino acid ABC transporter substrate-binding protein [K01999]
  PAEH1_12855: branched chain amino acid ABC transporter substrate-binding protein [K01999]
  PAEH1_01920: branched-chain amino acid ABC transporter permease LivH [K01997]
  PAEH1_04325: branched-chain amino acid ABC transporter permease [K01997]
  PAEH1_06750: branched-chain amino acid ABC transporter permease [K01997]
  PAEH1_08460: branched-chain amino acid ABC transporter permease [K01997]
  PAEH1_09190: branched-chain amino acid ABC transporter permease [K01997]
  PAEH1_12850: branched-chain amino acid ABC transporter permease LivH [K01997]
  PAEH1_01205: branched-chain amino acid ABC transporter permease [K01998]
  livM (PAEH1_01915): high-affinity branched-chain amino acid ABC transporter permease LivM [K01998]
  PAEH1_04320: branched-chain amino acid ABC transporter permease [K01998]
  PAEH1_06755: branched-chain amino acid ABC transporter permease [K01998]
  PAEH1_08465: branched-chain amino acid ABC transporter permease [K01998]
  PAEH1_12845: branched-chain amino acid ABC transporter permease [K01998]
  PAEH1_01210: branched-chain amino acid ABC transporter ATP-binding protein [K01995]
  PAEH1_04315: ABC transporter ATP-binding protein [K01995]
  PAEH1_06740: ABC transporter ATP-binding protein [K01995]
  PAEH1_08470: branched-chain amino acid ABC transporter ATP-binding protein [K01995]
  PAEH1_12840: ABC transporter ATP-binding protein [K01995]
  PAEH1_01215: ABC transporter ATP-binding protein [K01996]
  PAEH1_04310: ABC transporter ATP-binding protein [K01996]
  PAEH1_05200: hypothetical protein [K01996]
  PAEH1_05205: ABC transporter ATP-binding protein [K01996]
  PAEH1_08475: ABC transporter ATP-binding protein [K01996]
  PAEH1_12835: ABC transporter ATP-binding protein [K01996]
  PAEH1_11495: methionine ABC transporter substrate-binding protein [K02073]
  PAEH1_11490: metal ABC transporter permease [K02072]
  PAEH1_11485: methionine ABC transporter ATP-binding protein [K02071]
  PAEH1_03725: ABC transporter permease [K10107]
  PAEH1_03715: sugar ABC transporter permease [K09688]
  PAEH1_03690: ABC transporter ATP-binding protein [K09689; EC 7.6.2.12]
  PAEH1_07265: ABC transporter ATP-binding protein [K09691; EC 7.5.2.14]
  PAEH1_03035: ABC transporter permease [K09808]
  PAEH1_03030: lipoprotein ABC transporter ATP-binding protein [K09810; EC 7.6.2.-]
  PAEH1_04040: hypothetical protein [K02195]
  PAEH1_04045: heme exporter protein CcmB [K02194]
  PAEH1_04050: heme ABC exporter, ATP-binding protein CcmA [K02193; EC 7.6.2.5]
  PAEH1_04995: LPS export ABC transporter permease LptF [K07091]
  PAEH1_06675: LPS export ABC transporter permease LptG [K11720]
  PAEH1_10030: LPS export ABC transporter ATP-binding protein [K06861; EC 7.5.2.5]
  PAEH1_06845: permease [K09811]
  PAEH1_12785: lipid A export permease/ATP-binding protein MsbA [K11085; EC 7.5.2.6]
  PAEH1_00950: multidrug ABC transporter ATP-binding protein [K18893]
  PAEH1_10080: thiol reductant ABC exporter subunit CydC [K16012]
